One subsystem of EMBL GEMs Nitrobacter winogradskyi Nb 255, a genome-scale metabolic model of Nitrobacter winogradskyi Nb 255: 109 reactions and 16 genes.
The model file names no subsystems; reactions are grouped by the subsystem or pathway that their identifiers have in BiGG, VMH, KEGG or MetaCyc, so a group may be only a fragment of its pathway.

reaction | equation | compartment | EC | gene rule | PMID
Acyl-(acyl carrier protein):phosphate acyltransferase (C12:0) | Dodecanoyl-ACP (n-C12:0ACP) + H+ + Phosphate -> Acyl carrier protein + Dodecanoly-phosphate (n-C12:0) | cytosol | - | WP_011314676.1 or (WP_002716125.1 and WP_011314676.1) | -
Acyl-phosphate:glycerol-3-phosphate acyltransferase (C12:0) | Dodecanoly-phosphate (n-C12:0) + Glycerol 3-phosphate -> 1-dodecanoyl-sn-glycerol 3-phosphate + H+ + Phosphate | cytosol | - | WP_011315254.1 | -
1-tetradecanoyl-sn-glycerol 3-phosphate O-acyltransferase (n-C12:0) | 1-dodecanoyl-sn-glycerol 3-phosphate + Dodecanoyl-ACP (n-C12:0ACP) -> Acyl carrier protein + 1,2-didodecanoyl-sn-glycerol 3-phosphate | cytosol | 2.3.1.51 | WP_011313907.1 | -
CDP-diacylglycerol synthetase (n-C12:0) | CTP + H+ + 1,2-didodecanoyl-sn-glycerol 3-phosphate -> CDP-1,2-didodecanoylglycerol + Diphosphate | cytosol | 2.7.7.41 | WP_011315110.1 | -
Phosphatidylglycerol synthase (n-C12:0) | CDP-1,2-didodecanoylglycerol + Glycerol 3-phosphate -> CMP + H+ + Phosphatidylglycerophosphate (didodecanoyl, n-C12:0) | cytosol | 2.7.8.5 | WP_011314861.1 or WP_011315729.1 | -
Phosphatidylglycerol phosphate phosphatase (n-C14:0) | H2O + Phosphatidylglycerophosphate (didodecanoyl, n-C12:0) -> Phosphatidylglycerol (didodecanoyl, n-C12:0) + Phosphate | cytosol | 3.1.3.27 | - | -
Phosphatidylserine syntase (n-C12:0) | CDP-1,2-didodecanoylglycerol + L-Serine -> CMP + H+ + Phosphatidylserine (didodecanoyl, n-C12:0) | cytosol | 2.7.8.8 | - | -
Phosphatidylserine decarboxylase (n-C12:0) | H+ + Phosphatidylserine (didodecanoyl, n-C12:0) -> CO2 + Phosphatidylethanolamine (didodecanoyl, n-C12:0) | cytosol | 4.1.1.65 | WP_041344712.1 | -
Acylphosphatase (C12:0) | Dodecanoly-phosphate (n-C12:0) + H2O -> Dodecanoate (n-C12:0) + 2 H+ + Phosphate | cytosol | - | WP_011314992.1 | -
Acyl-(acyl carrier protein):phosphate acyltransferase (C14:0) | H+ + Myristoyl-ACP (n-C14:0ACP) + Phosphate -> Acyl carrier protein + Tetradecanoyl-phosphate (n-C14:0) | cytosol | - | WP_011314676.1 or (WP_002716125.1 and WP_011314676.1) | -
Acyl-phosphate:glycerol-3-phosphate acyltransferase (C14:0) | Glycerol 3-phosphate + Tetradecanoyl-phosphate (n-C14:0) -> 1-tetradecanoyl-sn-glycerol 3-phosphate + H+ + Phosphate | cytosol | - | WP_011315254.1 | -
1-tetradecanoyl-sn-glycerol 3-phosphate O-acyltransferase (n-C14:0) | 1-tetradecanoyl-sn-glycerol 3-phosphate + Myristoyl-ACP (n-C14:0ACP) -> Acyl carrier protein + 1,2-ditetradecanoyl-sn-glycerol 3-phosphate | cytosol | 2.3.1.51 | WP_011313907.1 | -
CDP-diacylglycerol synthetase (n-C14:0) | CTP + H+ + 1,2-ditetradecanoyl-sn-glycerol 3-phosphate -> CDP-1,2-ditetradecanoylglycerol + Diphosphate | cytosol | 2.7.7.41 | WP_011315110.1 | -
Phosphatidylglycerol synthase (n-C14:0) | CDP-1,2-ditetradecanoylglycerol + Glycerol 3-phosphate -> CMP + H+ + Phosphatidylglycerophosphate (ditetradecanoyl, n-C14:0) | cytosol | - | WP_011314861.1 or WP_011315729.1 | -
Phosphatidylglycerol phosphate phosphatase (n-C14:0) | H2O + Phosphatidylglycerophosphate (ditetradecanoyl, n-C14:0) -> Phosphatidylglycerol (ditetradecanoyl, n-C14:0) + Phosphate | cytosol | - | - | -
Acylphosphatase (C14:0) | H2O + Tetradecanoyl-phosphate (n-C14:0) -> 2 H+ + Phosphate + Tetradecanoate (n-C14:0) | cytosol | - | WP_011314992.1 | -
2-acyl-glycerophospho-ethanolamine acyltransferase (n-C14:0) | 2-Acyl-sn-glycero-3-phosphoethanolamine (n-C14:0) + ATP + Tetradecanoate (n-C14:0) -> AMP + Phosphatidylethanolamine (ditetradecanoyl, n-C14:0) + Diphosphate | cytosol | - | - | -
Acyl-(acyl carrier protein):phosphate acyltransferase (C14:1) | H+ + Phosphate + Cis-tetradec-7-enoyl-[acyl-carrier protein] (n-C14:1) -> Acyl carrier protein + Tetradecanoyl-phosphate (n-C14:1) | cytosol | - | WP_011314676.1 or (WP_002716125.1 and WP_011314676.1) | -
Acyl-phosphate:glycerol-3-phosphate acyltransferase (C14:1) | Glycerol 3-phosphate + Tetradecanoyl-phosphate (n-C14:1) -> 1-tetradec-7-enoyl-sn-glycerol 3-phosphate + H+ + Phosphate | cytosol | - | WP_011315254.1 | -
1-tetradec-7-enoyl-sn-glycerol 3-phosphate O-acyltransferase (n-C14:1) | 1-tetradec-7-enoyl-sn-glycerol 3-phosphate + Cis-tetradec-7-enoyl-[acyl-carrier protein] (n-C14:1) -> Acyl carrier protein + 1,2-ditetradec-7-enoyl-sn-glycerol 3-phosphate | cytosol | 2.3.1.51 | WP_011313907.1 | -
CDP-diacylglycerol synthetase (n-C14:1) | CTP + H+ + 1,2-ditetradec-7-enoyl-sn-glycerol 3-phosphate -> CDP-1,2-ditetradec-7-enoylglycerol + Diphosphate | cytosol | 2.7.7.41 | WP_011315110.1 | -
Phosphatidylglycerol synthase (n-C14:1) | CDP-1,2-ditetradec-7-enoylglycerol + Glycerol 3-phosphate -> CMP + H+ + Phosphatidylglycerophosphate (ditetradec-7-enoyl, n-C14:1) | cytosol | - | WP_011314861.1 or WP_011315729.1 | -
Phosphatidylglycerol phosphate phosphatase (n-C14:1) | H2O + Phosphatidylglycerophosphate (ditetradec-7-enoyl, n-C14:1) -> Phosphatidylglycerol (ditetradec-7-enoyl, n-C14:1) + Phosphate | cytosol | - | - | -
Phosphatidylserine syntase (n-C14:1) | CDP-1,2-ditetradec-7-enoylglycerol + L-Serine -> CMP + H+ + Phosphatidylserine (ditetradec-7-enoyl, n-C14:1) | cytosol | - | - | -
Phosphatidylserine decarboxylase (n-C14:1) | H+ + Phosphatidylserine (ditetradec-7-enoyl, n-C14:1) -> CO2 + Phosphatidylethanolamine (ditetradec-7-enoyl, n-C14:1) | cytosol | - | WP_041344712.1 | -
Acylphosphatase (C14:1) | H2O + Tetradecanoyl-phosphate (n-C14:1) -> 2 H+ + Phosphate + Tetradecenoate (n-C14:1) | cytosol | - | WP_011314992.1 | -
Acyl-(acyl carrier protein):phosphate acyltransferase (C16:0) | H+ + Palmitoyl-ACP (n-C16:0ACP) + Phosphate -> Acyl carrier protein + Hexadecanoyl-phosphate (n-C16:0) | cytosol | - | WP_011314676.1 or (WP_002716125.1 and WP_011314676.1) | -
Acyl-phosphate:glycerol-3-phosphate acyltransferase (C16:0) | Glycerol 3-phosphate + Hexadecanoyl-phosphate (n-C16:0) -> 1-hexadecanoyl-sn-glycerol 3-phosphate + H+ + Phosphate | cytosol | - | WP_011315254.1 | -
1-hexadecanoyl-sn-glycerol 3-phosphate O-acyltransferase (n-C16:0) | 1-hexadecanoyl-sn-glycerol 3-phosphate + Palmitoyl-ACP (n-C16:0ACP) -> Acyl carrier protein + 1,2-dihexadecanoyl-sn-glycerol 3-phosphate | cytosol | 2.3.1.51 | WP_011313907.1 | -
CDP-diacylglycerol synthetase (n-C16:0) | CTP + H+ + 1,2-dihexadecanoyl-sn-glycerol 3-phosphate -> CDP-1,2-dihexadecanoylglycerol + Diphosphate | cytosol | 2.7.7.41 | WP_011315110.1 | -
Phosphatidylglycerol synthase (n-C16:0) | CDP-1,2-dihexadecanoylglycerol + Glycerol 3-phosphate -> CMP + H+ + Phosphatidylglycerophosphate (dihexadecanoyl, n-C16:0) | cytosol | 2.7.8.5 | WP_011314861.1 or WP_011315729.1 | -
Phosphatidylglycerol phosphate phosphatase (n-C16:0) | H2O + Phosphatidylglycerophosphate (dihexadecanoyl, n-C16:0) -> Phosphatidylglycerol (dihexadecanoyl, n-C16:0) + Phosphate | cytosol | 3.1.3.27 | - | -
Phosphatidylserine syntase (n-C16:0) | CDP-1,2-dihexadecanoylglycerol + L-Serine -> CMP + H+ + Phosphatidylserine (dihexadecanoyl, n-C16:0) | cytosol | 2.7.8.8 | WP_011314526.1 | -
Phosphatidylserine decarboxylase (n-C16:0) | H+ + Phosphatidylserine (dihexadecanoyl, n-C16:0) -> CO2 + Phosphatidylethanolamine (dihexadecanoyl, n-C16:0) | cytosol | 4.1.1.65 | WP_011314525.1 or WP_041344712.1 | -
Acylphosphatase (C16:0) | H2O + Hexadecanoyl-phosphate (n-C16:0) -> 2 H+ + Hexadecanoate (n-C16:0) + Phosphate | cytosol | - | WP_011314992.1 | -
Acyl-(acyl carrier protein):phosphate acyltransferase (C16:1) | H+ + Cis-hexadec-9-enoyl-[acyl-carrier protein] (n-C16:1) + Phosphate -> Acyl carrier protein + Hexadecanoyl-phosphate (n-C16:1) | cytosol | - | WP_011314676.1 or (WP_002716125.1 and WP_011314676.1) | -
Acyl-phosphate:glycerol-3-phosphate acyltransferase (C16:1) | Glycerol 3-phosphate + Hexadecanoyl-phosphate (n-C16:1) -> 1-hexadec-9-enoyl-sn-glycerol 3-phosphate + H+ + Phosphate | cytosol | - | WP_011315254.1 | -
1-hexadec-7-enoyl-sn-glycerol 3-phosphate O-acyltransferase (n-C16:1) | 1-hexadec-9-enoyl-sn-glycerol 3-phosphate + Cis-hexadec-9-enoyl-[acyl-carrier protein] (n-C16:1) -> Acyl carrier protein + 1,2-dihexadec-9-enoyl-sn-glycerol 3-phosphate | cytosol | 2.3.1.51 | WP_011313907.1 | -
CDP-diacylglycerol synthetase (n-C16:1) | CTP + H+ + 1,2-dihexadec-9-enoyl-sn-glycerol 3-phosphate -> CDP-1,2-dihexadec-9-enoylglycerol + Diphosphate | cytosol | 2.7.7.41 | WP_011315110.1 | -
Phosphatidylglycerol synthase (n-C16:1) | CDP-1,2-dihexadec-9-enoylglycerol + Glycerol 3-phosphate -> CMP + H+ + Phosphatidylglycerophosphate (dihexadec-9-enoyl, n-C16:1) | cytosol | 2.7.8.5 | WP_011314861.1 or WP_011315729.1 | -
Phosphatidylglycerol phosphate phosphatase (n-C16:1) | H2O + Phosphatidylglycerophosphate (dihexadec-9-enoyl, n-C16:1) -> Phosphatidylglycerol (dihexadec-9-enoyl, n-C16:1) + Phosphate | cytosol | 3.1.3.27 | - | -
Acylphosphatase (C16:1) | H2O + Hexadecanoyl-phosphate (n-C16:1) -> 2 H+ + Hexadecenoate (n-C16:1) + Phosphate | cytosol | - | WP_011314992.1 | -
2-acyl-glycerophospho-ethanolamine acyltransferase (n-C16:1) | 2-Acyl-sn-glycero-3-phosphoethanolamine (n-C16:1) + ATP + Hexadecenoate (n-C16:1) -> AMP + Phosphatidylethanolamine (dihexadec-9enoyl, n-C16:1) + Diphosphate | cytosol | - | - | -
Acyl-(acyl carrier protein):phosphate acyltransferase (C18:0) | H+ + Octadecanoyl-ACP (n-C18:0ACP) + Phosphate -> Acyl carrier protein + Octadecanoyl-phosphate (n-C18:0) | cytosol | - | WP_011314676.1 or (WP_002716125.1 and WP_011314676.1) | -
Acyl-phosphate:glycerol-3-phosphate acyltransferase (C18:0) | Glycerol 3-phosphate + Octadecanoyl-phosphate (n-C18:0) -> 1-octadecanoyl-sn-glycerol 3-phosphate + H+ + Phosphate | cytosol | - | WP_011315254.1 | -
1-octadecanoyl-sn-glycerol 3-phosphate O-acyltransferase (n-C18:0) | 1-octadecanoyl-sn-glycerol 3-phosphate + Octadecanoyl-ACP (n-C18:0ACP) -> Acyl carrier protein + 1,2-dioctadecanoyl-sn-glycerol 3-phosphate | cytosol | 2.3.1.51 | WP_011313907.1 | -
CDP-diacylglycerol synthetase (n-C18:0) | CTP + H+ + 1,2-dioctadecanoyl-sn-glycerol 3-phosphate -> CDP-1,2-dioctadecanoylglycerol + Diphosphate | cytosol | 2.7.7.41 | WP_011315110.1 | -
Phosphatidylglycerol synthase (n-C18:0) | CDP-1,2-dioctadecanoylglycerol + Glycerol 3-phosphate -> CMP + H+ + Phosphatidylglycerophosphate (dioctadecanoyl, n-C18:0) | cytosol | 2.7.8.5 | WP_011314861.1 or WP_011315729.1 | -
Phosphatidylglycerol phosphate phosphatase (n-C18:0) | H2O + Phosphatidylglycerophosphate (dioctadecanoyl, n-C18:0) -> Phosphatidylglycerol (dioctadecanoyl, n-C18:0) + Phosphate | cytosol | 3.1.3.27 | - | -
Phosphatidylserine syntase (n-C18:0) | CDP-1,2-dioctadecanoylglycerol + L-Serine -> CMP + H+ + Phosphatidylserine (dioctadecanoyl, n-C18:0) | cytosol | 2.7.8.8 | WP_011314526.1 | -
Phosphatidylserine decarboxylase (n-C18:0) | H+ + Phosphatidylserine (dioctadecanoyl, n-C18:0) -> CO2 + Phosphatidylethanolamine (dioctadecanoyl, n-C18:0) | cytosol | 4.1.1.65 | WP_011314525.1 or WP_041344712.1 | -
Acylphosphatase (C18:0) | H2O + Octadecanoyl-phosphate (n-C18:0) -> 2 H+ + Octadecanoate (n-C18:0) + Phosphate | cytosol | - | WP_011314992.1 | -
Acyl-(acyl carrier protein):phosphate acyltransferase (C18:1) | H+ + Cis-octadec-11-enoyl-[acyl-carrier protein] (n-C18:1) + Phosphate -> Acyl carrier protein + Octadecanoyl-phosphate (n-C18:1) | cytosol | - | WP_011314676.1 or (WP_002716125.1 and WP_011314676.1) | -
Acyl-phosphate:glycerol-3-phosphate acyltransferase (C18:1) | Glycerol 3-phosphate + Octadecanoyl-phosphate (n-C18:1) -> 1-octadec-11-enoyl-sn-glycerol 3-phosphate + H+ + Phosphate | cytosol | - | WP_011315254.1 | -
1-octadec-7-enoyl-sn-glycerol 3-phosphate O-acyltransferase (n-C18:1) | 1-octadec-11-enoyl-sn-glycerol 3-phosphate + Cis-octadec-11-enoyl-[acyl-carrier protein] (n-C18:1) -> Acyl carrier protein + 1,2-dioctadec-11-enoyl-sn-glycerol 3-phosphate | cytosol | 2.3.1.51 | WP_011313907.1 | -
CDP-diacylglycerol synthetase (n-C18:1) | CTP + H+ + 1,2-dioctadec-11-enoyl-sn-glycerol 3-phosphate -> CDP-1,2-dioctadec-11-enoylglycerol + Diphosphate | cytosol | 2.7.7.41 | WP_011315110.1 | -
Phosphatidylglycerol synthase (n-C18:1) | CDP-1,2-dioctadec-11-enoylglycerol + Glycerol 3-phosphate -> CMP + H+ + Phosphatidylglycerophosphate (dioctadec-11-enoyl, n-C18:1) | cytosol | 2.7.8.5 | WP_011314861.1 or WP_011315729.1 | -
Phosphatidylglycerol phosphate phosphatase (n-C18:1) | H2O + Phosphatidylglycerophosphate (dioctadec-11-enoyl, n-C18:1) -> Phosphatidylglycerol (dioctadec-11-enoyl, n-C18:1) + Phosphate | cytosol | 3.1.3.27 | - | -
Acylphosphatase (C18:1) | H2O + Octadecanoyl-phosphate (n-C18:1) -> 2 H+ + Octadecenoate (n-C18:1) + Phosphate | cytosol | - | WP_011314992.1 | -
2-acyl-glycerophospho-ethanolamine acyltransferase (n-C18:1) | 2-Acyl-sn-glycero-3-phosphoethanolamine (n-C18:1) + ATP + Octadecenoate (n-C18:1) -> AMP + Phosphatidylethanolamine (dioctadec-11-enoyl, n-C18:1) + Diphosphate | cytosol | - | - | -
Glycerophosphodiester phosphodiesterase (Glycerophosphoglycerol) | Glycerophosphoglycerol + H2O -> Glycerol + Glycerol 3-phosphate + H+ | cytosol | 3.1.4.46 | WP_011314696.1 | -
Glycerol-3-phosphate dehydrogenase (NAD) | Glycerol 3-phosphate + NAD+ <-> Dihydroxyacetone phosphate + H+ + NADH | cytosol | 1.1.1.94 | WP_011313800.1 or WP_011314305.1 | -
Lysophospholipase L2 (2-acylglycerophosphoethanolamine, n-C12:0) | 2-Acyl-sn-glycero-3-phosphoethanolamine (n-C12:0) + H2O -> Dodecanoate (n-C12:0) + Sn-Glycero-3-phosphoethanolamine + H+ | cytosol | - | WP_041345198.1 | -
Glycerophosphodiester phosphodiesterase (Glycerophosphoethanolamine) | Sn-Glycero-3-phosphoethanolamine + H2O -> Ethanolamine + Glycerol 3-phosphate + H+ | cytosol | 3.1.4.46 | WP_011314696.1 | -
Lysophospholipase L2 (2-acylglycerophosphoethanolamine, n-C14:1) | 2-Acyl-sn-glycero-3-phosphoethanolamine (n-C14:1) + H2O -> Sn-Glycero-3-phosphoethanolamine + H+ + Tetradecenoate (n-C14:1) | cytosol | - | WP_041345198.1 | -
Lysophospholipase L2 (2-acylglycerophosphoethanolamine, n-C16:0) | 2-Acyl-sn-glycero-3-phosphoethanolamine (n-C16:0) + H2O -> Sn-Glycero-3-phosphoethanolamine + H+ + Hexadecanoate (n-C16:0) | cytosol | 3.1.1.5 | WP_041345198.1 | -
Lysophospholipase L2 (2-acylglycerophosphoethanolamine, n-C18:0) | 2-Acyl-sn-glycero-3-phosphoethanolamine (n-C18:0) + H2O -> Sn-Glycero-3-phosphoethanolamine + H+ + Octadecanoate (n-C18:0) | cytosol | 3.1.1.5 | WP_041345198.1 | -
Phosphatidylglycerol phosphate phosphatase (periplasm, n-C14:0) | H2O + Phosphatidylglycerophosphate (didodecanoyl, n-C12:0) -> Phosphatidylglycerol (didodecanoyl, n-C12:0) + Phosphate | periplasm | 3.1.3.27 | - | -
Phospholipase A2 (phosphatidylglycerol, n-C12:0) (periplasm) | H2O + Phosphatidylglycerol (didodecanoyl, n-C12:0) -> 1-Acyl-sn-glycero-3-phosphoglycerol (n-C12:0) + Dodecanoate (n-C12:0) + H+ | periplasm | - | - | -
Lysophospholipase L1 (2-acylglycerophosphoglycerol, n-C12:0) (periplasm) | 1-Acyl-sn-glycero-3-phosphoglycerol (n-C12:0) + H2O -> Dodecanoate (n-C12:0) + Glycerophosphoglycerol + H+ | periplasm | - | WP_011313747.1 | -
Phosphatidylglycerol phosphate phosphatase (periplasm, n-C14:0) | H2O + Phosphatidylglycerophosphate (ditetradecanoyl, n-C14:0) -> Phosphatidylglycerol (ditetradecanoyl, n-C14:0) + Phosphate | periplasm | - | - | -
Phospholipase A2 (phosphatidylglycerol, n-C14:0) (periplasm) | H2O + Phosphatidylglycerol (ditetradecanoyl, n-C14:0) -> 1-Acyl-sn-glycero-3-phosphoglycerol (n-C14:0) + H+ + Tetradecanoate (n-C14:0) | periplasm | - | - | -
Lysophospholipase L1 (2-acylglycerophosphoglycerol, n-C14:0) (periplasm) | 1-Acyl-sn-glycero-3-phosphoglycerol (n-C14:0) + H2O -> Glycerophosphoglycerol + H+ + Tetradecanoate (n-C14:0) | periplasm | - | WP_011313747.1 | -
Phosphatidylglycerol phosphate phosphatase (periplasm, n-C14:1) | H2O + Phosphatidylglycerophosphate (ditetradec-7-enoyl, n-C14:1) -> Phosphatidylglycerol (ditetradec-7-enoyl, n-C14:1) + Phosphate | periplasm | - | - | -
Phospholipase A2 (phosphatidylglycerol, n-C14:1) (periplasm) | H2O + Phosphatidylglycerol (ditetradec-7-enoyl, n-C14:1) -> 1-Acyl-sn-glycero-3-phosphoglycerol (n-C14:1) + H+ + Tetradecenoate (n-C14:1) | periplasm | - | - | -
Lysophospholipase L1 (2-acylglycerophosphoglycerol, n-C14:1) (periplasm) | 1-Acyl-sn-glycero-3-phosphoglycerol (n-C14:1) + H2O -> Glycerophosphoglycerol + H+ + Tetradecenoate (n-C14:1) | periplasm | - | WP_011313747.1 | -
Phosphatidylglycerol phosphate phosphatase (periplasm, n-C16:0) | H2O + Phosphatidylglycerophosphate (dihexadecanoyl, n-C16:0) -> Phosphatidylglycerol (dihexadecanoyl, n-C16:0) + Phosphate | periplasm | 3.1.3.27 | - | -
Phospholipase A2 (phosphatidylglycerol, n-C16:0) (periplasm) | H2O + Phosphatidylglycerol (dihexadecanoyl, n-C16:0) -> 1-Acyl-sn-glycero-3-phosphoglycerol (n-C16:0) + H+ + Hexadecanoate (n-C16:0) | periplasm | - | - | -
Lysophospholipase L1 (2-acylglycerophosphoglycerol, n-C16:0) (periplasm) | 1-Acyl-sn-glycero-3-phosphoglycerol (n-C16:0) + H2O -> Glycerophosphoglycerol + H+ + Hexadecanoate (n-C16:0) | periplasm | - | WP_011313747.1 | -
Phosphatidylglycerol phosphate phosphatase (periplasm, n-C16:1) | H2O + Phosphatidylglycerophosphate (dihexadec-9-enoyl, n-C16:1) -> Phosphatidylglycerol (dihexadec-9-enoyl, n-C16:1) + Phosphate | periplasm | 3.1.3.27 | - | -
Phospholipase A2 (phosphatidylglycerol, n-C16:1) (periplasm) | H2O + Phosphatidylglycerol (dihexadec-9-enoyl, n-C16:1) -> 1-Acyl-sn-glycero-3-phosphoglycerol (n-C16:1) + H+ + Hexadecenoate (n-C16:1) | periplasm | - | - | -
Lysophospholipase L1 (2-acylglycerophosphoglycerol, n-C16:1) (periplasm) | 1-Acyl-sn-glycero-3-phosphoglycerol (n-C16:1) + H2O -> Glycerophosphoglycerol + H+ + Hexadecenoate (n-C16:1) | periplasm | - | WP_011313747.1 | -
Phosphatidylglycerol phosphate phosphatase (periplasm, n-C18:0) | H2O + Phosphatidylglycerophosphate (dioctadecanoyl, n-C18:0) -> Phosphatidylglycerol (dioctadecanoyl, n-C18:0) + Phosphate | periplasm | 3.1.3.27 | - | -
Phospholipase A2 (phosphatidylglycerol, n-C18:0) (periplasm) | H2O + Phosphatidylglycerol (dioctadecanoyl, n-C18:0) -> 1-Acyl-sn-glycero-3-phosphoglycerol (n-C18:0) + H+ + Octadecanoate (n-C18:0) | periplasm | - | - | -
Lysophospholipase L1 (2-acylglycerophosphoglycerol, n-C18:0) (periplasm) | 1-Acyl-sn-glycero-3-phosphoglycerol (n-C18:0) + H2O -> Glycerophosphoglycerol + H+ + Octadecanoate (n-C18:0) | periplasm | - | WP_011313747.1 | -
Phosphatidylglycerol phosphate phosphatase (periplasm, n-C18:1) | H2O + Phosphatidylglycerophosphate (dioctadec-11-enoyl, n-C18:1) -> Phosphatidylglycerol (dioctadec-11-enoyl, n-C18:1) + Phosphate | periplasm | 3.1.3.27 | - | -
Phospholipase A2 (phosphatidylglycerol, n-C18:1) (periplasm) | H2O + Phosphatidylglycerol (dioctadec-11-enoyl, n-C18:1) -> 1-Acyl-sn-glycero-3-phosphoglycerol (n-C18:1) + H+ + Octadecenoate (n-C18:1) | periplasm | - | - | -
Lysophospholipase L1 (2-acylglycerophosphoglycerol, n-C18:1) (periplasm) | 1-Acyl-sn-glycero-3-phosphoglycerol (n-C18:1) + H2O -> Glycerophosphoglycerol + H+ + Octadecenoate (n-C18:1) | periplasm | - | WP_011313747.1 | -
Phospholipase A1 (phosphatidylethanolamine, n-C12:0) (periplasm) | H2O + Phosphatidylethanolamine (didodecanoyl, n-C12:0) -> 2-Acyl-sn-glycero-3-phosphoethanolamine (n-C12:0) + Dodecanoate (n-C12:0) + H+ | periplasm | - | - | -
Phospholipase A1 (phosphatidylethanolamine, n-C14:0) (periplasm) | H2O + Phosphatidylethanolamine (ditetradecanoyl, n-C14:0) -> 2-Acyl-sn-glycero-3-phosphoethanolamine (n-C14:0) + H+ + Tetradecanoate (n-C14:0) | periplasm | - | - | -
Phospholipase A1 (phosphatidylethanolamine, n-C14:1) (periplasm) | H2O + Phosphatidylethanolamine (ditetradec-7-enoyl, n-C14:1) -> 2-Acyl-sn-glycero-3-phosphoethanolamine (n-C14:1) + H+ + Tetradecenoate (n-C14:1) | periplasm | - | - | -
Phospholipase A1 (phosphatidylethanolamine, n-C16:0) (periplasm) | H2O + Phosphatidylethanolamine (dihexadecanoyl, n-C16:0) -> 2-Acyl-sn-glycero-3-phosphoethanolamine (n-C16:0) + H+ + Hexadecanoate (n-C16:0) | periplasm | 3.1.1.32 | - | -
Phospholipase A1 (phosphatidylethanolamine, n-C16:1) (periplasm) | H2O + Phosphatidylethanolamine (dihexadec-9enoyl, n-C16:1) -> 2-Acyl-sn-glycero-3-phosphoethanolamine (n-C16:1) + H+ + Hexadecenoate (n-C16:1) | periplasm | - | - | -
Phospholipase A1 (phosphatidylethanolamine, n-C18:0) (periplasm) | H2O + Phosphatidylethanolamine (dioctadecanoyl, n-C18:0) -> 2-Acyl-sn-glycero-3-phosphoethanolamine (n-C18:0) + H+ + Octadecanoate (n-C18:0) | periplasm | 3.1.1.32 | - | -
Phospholipase A1 (phosphatidylethanolamine, n-C18:1) (periplasm) | H2O + Phosphatidylethanolamine (dioctadec-11-enoyl, n-C18:1) -> 2-Acyl-sn-glycero-3-phosphoethanolamine (n-C18:1) + H+ + Octadecenoate (n-C18:1) | periplasm | - | - | -
Phospholipase A2 (phosphatidate, n-C12:0) (periplasm) | H2O + 1,2-didodecanoyl-sn-glycerol 3-phosphate -> 1-dodecanoyl-sn-glycerol 3-phosphate + Dodecanoate (n-C12:0) + H+ | periplasm | 3.1.1.4 | - | -
Lysophospholipase L1 (2-acylglycerophosphotidate, n-C12:0) (periplasm) | 1-dodecanoyl-sn-glycerol 3-phosphate + H2O -> Dodecanoate (n-C12:0) + Glycerol 3-phosphate + H+ | periplasm | 3.1.1.5 | WP_011313747.1 | -
Phospholipase A2 (phosphatidate, n-C14:0) (periplasm) | H2O + 1,2-ditetradecanoyl-sn-glycerol 3-phosphate -> 1-tetradecanoyl-sn-glycerol 3-phosphate + H+ + Tetradecanoate (n-C14:0) | periplasm | 3.1.1.4 | - | -
Lysophospholipase L1 (2-acylglycerophosphotidate, n-C14:0) (periplasm) | 1-tetradecanoyl-sn-glycerol 3-phosphate + H2O -> Glycerol 3-phosphate + H+ + Tetradecanoate (n-C14:0) | periplasm | 3.1.1.5 | WP_011313747.1 | -
Phospholipase A2 (phosphatidate, n-C14:1) (periplasm) | H2O + 1,2-ditetradec-7-enoyl-sn-glycerol 3-phosphate -> 1-tetradec-7-enoyl-sn-glycerol 3-phosphate + H+ + Tetradecenoate (n-C14:1) | periplasm | 3.1.1.4 | - | -
Lysophospholipase L1 (2-acylglycerophosphotidate, n-C14:1) (periplasm) | 1-tetradec-7-enoyl-sn-glycerol 3-phosphate + H2O -> Glycerol 3-phosphate + H+ + Tetradecenoate (n-C14:1) | periplasm | 3.1.1.5 | WP_011313747.1 | -
Phospholipase A2 (phosphatidate, n-C16:0) (periplasm) | H2O + 1,2-dihexadecanoyl-sn-glycerol 3-phosphate -> 1-hexadecanoyl-sn-glycerol 3-phosphate + H+ + Hexadecanoate (n-C16:0) | periplasm | 3.1.1.4 | - | -
Lysophospholipase L1 (2-acylglycerophosphotidate, n-C16:0) (periplasm) | 1-hexadecanoyl-sn-glycerol 3-phosphate + H2O -> Glycerol 3-phosphate + H+ + Hexadecanoate (n-C16:0) | periplasm | 3.1.1.5 | WP_011313747.1 | -
Phospholipase A2 (phosphatidate, n-C16:1) (periplasm) | H2O + 1,2-dihexadec-9-enoyl-sn-glycerol 3-phosphate -> 1-hexadec-9-enoyl-sn-glycerol 3-phosphate + H+ + Hexadecenoate (n-C16:1) | periplasm | - | - | -
Lysophospholipase L1 (2-acylglycerophosphotidate, n-C16:1) (periplasm) | 1-hexadec-9-enoyl-sn-glycerol 3-phosphate + H2O -> Glycerol 3-phosphate + H+ + Hexadecenoate (n-C16:1) | periplasm | - | WP_011313747.1 | -
Phospholipase A2 (phosphatidate, n-C18:0) (periplasm) | H2O + 1,2-dioctadecanoyl-sn-glycerol 3-phosphate -> 1-octadecanoyl-sn-glycerol 3-phosphate + H+ + Octadecanoate (n-C18:0) | periplasm | 3.1.1.4 | - | -
Lysophospholipase L1 (2-acylglycerophosphotidate, n-C18:0) (periplasm) | 1-octadecanoyl-sn-glycerol 3-phosphate + H2O -> Glycerol 3-phosphate + H+ + Octadecanoate (n-C18:0) | periplasm | 3.1.1.5 | WP_011313747.1 | -
Phospholipase A2 (phosphatidate, n-C18:1) (periplasm) | H2O + 1,2-dioctadec-11-enoyl-sn-glycerol 3-phosphate -> 1-octadec-11-enoyl-sn-glycerol 3-phosphate + H+ + Octadecenoate (n-C18:1) | periplasm | - | - | -
Lysophospholipase L1 (2-acylglycerophosphotidate, n-C18:1) (periplasm) | 1-octadec-11-enoyl-sn-glycerol 3-phosphate + H2O -> Glycerol 3-phosphate + H+ + Octadecenoate (n-C18:1) | periplasm | - | WP_011313747.1 | -

Subsystem: Glycerophospholipid metabolism